Pyridoxine 5'-phosphate biosynthesis in Microvirga tunisiensis

Class: Cofactor biosynthesis. Proteins placed by automatic annotation (unreviewed entries).

Sub-pathway: pyridoxine 5'-phosphate from D-erythrose 4-phosphate
Step 4 of 5: 4-hydroxythreonine-4-phosphate dehydrogenase (EC 1.1.1.262). Genes: pdxA (FS320_18235, A0A5N7MJM3)
  4-(phosphooxy)-L-threonine + NAD(+) = 3-amino-2-oxopropyl phosphate + CO2 + NADH [RHEA:32275]
Step 5 of 5: pyridoxine 5'-phosphate synthase (EC 2.6.99.2). Genes: pdxJ (FS320_03335, A0A5N7MDU5)
  3-amino-2-oxopropyl phosphate + 1-deoxy-D-xylulose 5-phosphate = pyridoxine 5'-phosphate + phosphate + 2 H2O + H(+) [RHEA:15265]
